Organism: Lentilactobacillus buchneri subsp. silagei CD034. Proteins placed by automatic annotation (unreviewed entries).

Sub-pathway: 2-hydroxy-3-oxobutyl phosphate from D-ribulose 5-phosphate
Step 1 of 1: 3,4-dihydroxy-2-butanone-4-phosphate synthase (EC 4.1.99.12); GTP cyclohydrolase II (EC 3.5.4.25). Genes: ribA (LBUCD034_2188, J9WAT8)
  D-ribulose 5-phosphate = (2S)-2-hydroxy-3-oxobutyl phosphate + formate + H(+) [RHEA:18457]
  GTP + 4 H2O = 2,5-diamino-6-hydroxy-4-(5-phosphoribosylamino)-pyrimidine + formate + 2 phosphate + 3 H(+) [RHEA:23704]

Sub-pathway: 5-amino-6-(D-ribitylamino)uracil from GTP
Step 2 of 4: diaminohydroxyphosphoribosylaminopyrimidine deaminase (EC 3.5.4.26); 5-amino-6-(5-phosphoribosylamino)uracil reductase (EC 1.1.1.193). Genes: ribC (LBUCD034_2190, J9W3W0)
  2,5-diamino-6-hydroxy-4-(5-phosphoribosylamino)-pyrimidine + H2O + H(+) = 5-amino-6-(5-phospho-D-ribosylamino)uracil + NH4(+) [RHEA:21868]
  5-amino-6-(5-phospho-D-ribitylamino)uracil + NADP(+) = 5-amino-6-(5-phospho-D-ribosylamino)uracil + NADPH + H(+) [RHEA:17845]

Sub-pathway: riboflavin from 2-hydroxy-3-oxobutyl phosphate and 5-amino-6-(D-ribitylamino)uracil
Step 1 of 2: 6,7-dimethyl-8-ribityllumazine synthase (EC 2.5.1.78). Genes: ribB2 (LBUCD034_2187, J9W8I2)
  (2S)-2-hydroxy-3-oxobutyl phosphate + 5-amino-6-(D-ribitylamino)uracil = 6,7-dimethyl-8-(1-D-ribityl)lumazine + phosphate + 2 H2O + H(+) [RHEA:26152]

Pathway: riboflavin biosynthesis (cofactor biosynthesis) in Lentilactobacillus buchneri subsp. silagei CD034.
